Gut microbiome atlas model msp_0658: Ubiquinone and other terpenoid-quinone biosynthesis
Organism: unclassified Bacteroides (metagenomic species pangenome msp_0658)
18 reactions.
The model file names no subsystems; reactions are grouped by the subsystem or pathway that their identifiers have in BiGG, VMH, KEGG or MetaCyc, so a group may be only a fragment of its pathway.

- 2-Oxoglutarate + L-Tyrosine <-> L-Glutamate + p-hydroxyphenylpyruvate in the cytosol. L-Tyrosine:2-oxoglutarate aminotransferase (EC 2.6.1.1, 2.6.1.1, 2.6.1.9, 2.6.1.5, 2.6.1.57, 2.6.1.9), no gene assigned.
- Chorismate <-> Isochorismate in the cytosol. Chorismate hydroxymutase (EC 5.4.4.2, 5.4.99.6), no gene assigned.
- 2-Oxoglutarate + H+ + Isochorismate -> CO2 + 2-Succinyl-5-enolpyruvyl-6-hydroxy-3-cyclohexene-1-carboxylate in the cytosol. 2-succinyl-5-enolpyruvyl-6-hydroxy-3-cyclohexene-1-carboxylate (EC 2.2.1.9), no gene assigned.
- SHCHC -> H2O + Succinylbenzoate in the cytosol. O-succinylbenzoate-CoA synthase (EC 4.2.1.-, 4.2.1.113), no gene assigned.
- ATP + CoA + H+ + Succinylbenzoate -> PPi + AMP + Succinylbenzoyl-CoA in the cytosol. O-Succinylbenzoate:CoA ligase (AMP-forming) (EC 6.2.1.26), no gene assigned.
- H+ + Succinylbenzoyl-CoA -> H2O + 1,4-Dihydroxy-2-naphthoyl-CoA in the cytosol. rxn05024 (EC 4.1.3.36), no gene assigned.
- H2O + 1,4-Dihydroxy-2-naphthoyl-CoA -> CoA + H+ + 1-4-Dihydroxy-2-naphthoate in the cytosol. rxn05023 (EC 3.1.2.-), no gene assigned.
- 1-4-Dihydroxy-2-naphthoate + Phytyl diphosphate -> CO2 + PPi + H+ + Demethylphylloquinone in the cytosol. rxn04673 (EC 2.5.1.-), no gene assigned.
- S-Adenosyl-L-methionine + Demethylphylloquinone -> S-Adenosyl-homocysteine + H+ + Vitamin K1 in the cytosol. rxn04674 (EC 2.1.1.-), no gene assigned.
- S-Adenosyl-L-methionine + 2-Octaprenyl-3-methyl-5-hydroxy-6-methoxy-1,4-benzoquinone <-> S-Adenosyl-homocysteine + Ubiquinone-8 in the cytosol. 3-demethylubiquinone-9 3-o-methyltransferase (EC 2.1.1.64), no gene assigned.
- S-Adenosyl-L-methionine + 3-Polyprenylcatechol <-> S-Adenosyl-homocysteine + 2-Polyprenyl-6-methoxyphenol in the cytosol. S-adenosyl-L-methionine:3-polyprenylcatechol 1-O-methyltransferase (EC 2.1.1.-), no gene assigned.
- H+ + 3-Octaprenyl-4-hydroxybenzoate -> CO2 + 2-Octaprenylphenol in the cytosol. Octaprenyl-hydroxybenzoate decarboxylase (EC 4.1.1.-), no gene assigned.
- S-Adenosyl-L-methionine + 2-Octaprenyl-6-hydroxyphenol -> S-Adenosyl-homocysteine + H+ + 2-Octaprenyl-6-methoxyphenol in the cytosol. 2-octaprenyl-6-hydroxyphenol methylase (EC 2.1.1.64), no gene assigned.
- S-Adenosyl-L-methionine + 2-Octaprenyl-6-methoxy-1,4-benzoquinone -> S-Adenosyl-homocysteine + H+ + 2-Octaprenyl-3-methyl-6-methoxy-1,4-benzoquinone in the cytosol. rxn03397 (EC 2.1.1.-), no gene assigned.
- S-Adenosyl-L-methionine + gamma-Tocopherol -> S-Adenosyl-homocysteine + H+ + Vitamin E in the cytosol. S-adenosyl-L-methionine:gamma-tocopherol 5-O-methyltransferase (EC 2.1.1.95), no gene assigned.
- S-Adenosyl-L-methionine + H+ + 2dmmq7 -> S-Adenosyl-homocysteine + mql7 in the cytosol. s-adenosylmethione:2-demethylmenaquinol methyltransferase (EC 2.1.1.-), no gene assigned.
- S-Adenosyl-L-methionine + delta-Tocopherol -> S-Adenosyl-homocysteine + H+ + beta-Tocopherol in the cytosol. rxn07335 (EC 2.1.1.95), no gene assigned.
- CO2 + 2-Polyprenylphenol <-> H+ + 4-Hydroxy-3-polyprenylbenzoate in the cytosol. rxn11642 (EC 4.1.1.-), no gene assigned.